AGORA2 Brachyspira aalborgi PC4597II, a genome-scale metabolic model of Brachyspira aalborgi PC4597II: subsystems with one or two reactions

Ascorbate and aldarate metabolism
- L-ascorbate-6-phosphate + Water → 3-keto-L-gulonate-6-phosphate + proton in the cytosol. L-ascorbate 6-phosphate lactonase (EC 3.1.1.-), encoded by Brachyspira_aalborgi_PC4597II__.RAST.CDS.1096.

Beta-alanine metabolism
- L-aspartate + proton → beta-alanine + Carbon dioxide in the cytosol. Aspartate 1-Decarboxylase (EC 4.1.1.11, 4.1.1.15), encoded by Brachyspira_aalborgi_PC4597II__.RAST.CDS.957.

Biotin metabolism
- Holocarboxylase (biotin covalent bound to Lys residue of apoC) + ATP + Bicarbonate → ADP + Carboxybiotin-carboxyl-carrier protein + proton + hydrogenphosphate in the cytosol. biotin-carboxyl-carrier-protein:carbon-dioxide ligase (ADP-forming), encoded by unknown genes and Brachyspira_aalborgi_PC4597II__.RAST.CDS.1.

Benzoate degradation
- 2-Carboxy-2,5-dihydro-5-oxofuran-2-acetate + proton → 5-Oxo-4,5-dihydrofuran-2-acetate + Carbon dioxide in the cytosol. 4-carboxymuconolactone decarboxylase (EC 4.1.1.44), encoded by Brachyspira_aalborgi_PC4597II__.RAST.CDS.697.

Heme synthesis
- Coproporphyrinogen III + 2 proton + O2 → 2 Carbon dioxide + 2 Water + Protoporphyrinogen IX in the cytosol. Coproporphyrinogen Oxidase (O2 Required) (EC 1.3.3.3), encoded by Brachyspira_aalborgi_PC4597II__.RAST.CDS.1041.

Nucleotide sugar metabolism
- dTTP + D-Glucose 1-phosphate + proton → dTDP-glucose(2-) + Diphosphate in the cytosol. Glucose-1-Phosphate Thymidylyltransferase (EC 2.7.7.24), encoded by Brachyspira_aalborgi_PC4597II__.RAST.CDS.1679.
- dTDP-glucose(2-) → dTDP-4-dehydro-6-deoxy-alpha-D-glucose(2-) + Water in the cytosol. DTDPglucose 4, 6-Dehydratase (EC 4.2.1.46), encoded by Brachyspira_aalborgi_PC4597II__.RAST.CDS.109 or Brachyspira_aalborgi_PC4597II__.RAST.CDS.108 or Brachyspira_aalborgi_PC4597II__.RAST.CDS.107 or Brachyspira_aalborgi_PC4597II__.RAST.CDS.100.

tRNA Charging
- ATP + L-glutamate + tRNA (Glu) → AMP + L-Glutamyl-tRNA(Glu) + Diphosphate in the cytosol. Glutamyl-tRNA synthetase (EC 6.1.1.17), encoded by Brachyspira_aalborgi_PC4597II__.RAST.CDS.212.

Miscellaneous
- Carbon dioxide + Water ⇌ proton + Bicarbonate in the cytosol. Carboxylic Acid Dissociation (EC 4.2.1.1), no gene assigned.

Biosynthesis of siderophore group nonribosomal peptides
- Water + Isochorismate → 2,3-Dihydro-2,3-dihydroxybenzoate + Pyruvate in the cytosol. isochorismatase (EC 3.3.2.1), encoded by Brachyspira_aalborgi_PC4597II__.RAST.CDS.1557.

Glyoxylate and dicarboxylate metabolism
- proton + (S)-lactaldehyde + Nicotinamide adenine dinucleotide - reduced ⇌ (S)-propane-1,2-diol + Nicotinamide adenine dinucleotide in the cytosol. lacaldehyde reductase (S-propane-1,2-diol forming) (EC 1.1.1.77), encoded by Brachyspira_aalborgi_PC4597II__.RAST.CDS.2222.
- 2-phosphonatoglycolate(3-) + Water → glycolate + hydrogenphosphate in the cytosol. Phosphoglycolate Phosphatase (EC 3.1.3.18), encoded by Brachyspira_aalborgi_PC4597II__.RAST.CDS.970 or Brachyspira_aalborgi_PC4597II__.RAST.CDS.313 or Brachyspira_aalborgi_PC4597II__.RAST.CDS.86.

Others
- Nicotinamide adenine dinucleotide phosphate + Protein dithiol ⇌ proton + Nicotinamide adenine dinucleotide phosphate - reduced + Protein disulfide in the cytosol. NADPH protein-disulfide oxidoreductase, encoded by Brachyspira_aalborgi_PC4597II__.RAST.CDS.195 or Brachyspira_aalborgi_PC4597II__.RAST.CDS.2279.
- Water + Peptide-L-methionine + Oxidized thioredoxin ⇌ Peptide-L-methionine (R)-S-oxide + Reduced thioredoxin in the cytosol. Peptide-methionine thioredoxin-disulfide S-oxidoreductase, encoded by Brachyspira_aalborgi_PC4597II__.RAST.CDS.2485.

Selenoamino acid metabolism
- ATP + Water + Selenide → AMP + hydrogenphosphate + Selenophosphate in the cytosol. Selenophosphate Synthase (EC 2.7.9.3), encoded by Brachyspira_aalborgi_PC4597II__.RAST.CDS.281.

ROS detoxification
- 2 proton + 2 superoxide → Hydrogen peroxide + O2 in the cytosol. Superoxide Dismutase (EC 1.15.1.1), encoded by Brachyspira_aalborgi_PC4597II__.RAST.CDS.1934 or Brachyspira_aalborgi_PC4597II__.RAST.CDS.2046.
- Hydrogen peroxide + Reduced thioredoxin → 2 Water + Oxidized thioredoxin in the cytosol. hydrogen peroxide reductase (thioredoxin) (EC 1.11.1.7), encoded by Brachyspira_aalborgi_PC4597II__.RAST.CDS.1195.

Thiamine metabolism
- ATP + L-cysteine + 1-deoxy-D-xylulose 5-phosphate + L-tyrosine → 4-Hydroxy-benzyl alcohol + 4-Methyl-5-(2-phosphoethyl)-thiazole + L-alanine + AMP + Carbon dioxide + Water + proton + Diphosphate in the cytosol. thiazole phosphate synthesis, encoded by unknown gene and Brachyspira_aalborgi_PC4597II__.RAST.CDS.14 and unknown genes.
- ATP + Thiamin → AMP + proton + Thiamine diphosphate in the cytosol. Thiamin Pyrophosphokinase (Ec 2.7.6.2), encoded by Brachyspira_aalborgi_PC4597II__.RAST.CDS.1783.

Sulfur metabolism
- proton + Nicotinamide adenine dinucleotide phosphate - reduced + Oxidized thioredoxin ⇌ Nicotinamide adenine dinucleotide phosphate + Reduced thioredoxin in the cytosol. Thioredoxin reductase (EC 1.8.1.9), encoded by Brachyspira_aalborgi_PC4597II__.RAST.CDS.796 or Brachyspira_aalborgi_PC4597II__.RAST.CDS.488.